L-proline degradation into L-glutamate in Planobispora longispora

Class: Amino-acid degradation. Proteins placed by automatic annotation (unreviewed entries).

Sub-pathway: L-glutamate from L-proline
Step 1 of 2: proline dehydrogenase (EC 1.5.5.2). Genes: putA_1 (Plo01_04100, A0A8J3W3N0)
  L-proline + a quinone = (S)-1-pyrroline-5-carboxylate + a quinol + H(+) [RHEA:23784]
Step 2 of 2: L-glutamate gamma-semialdehyde dehydrogenase (EC 1.2.1.88). Genes: putA_2 (Plo01_04110, A0A8J3W2P4)
  L-glutamate 5-semialdehyde + NAD(+) + H2O = L-glutamate + NADH + 2 H(+) [RHEA:30235]
